# Ribosome - Naasia aerilata
KEGG pathway naei03010
Organism: Naasia aerilata (Prokaryotes > Bacteria > Actinomycetota > Naasia)
Derived from the reference map by orthology, which does not show that the pathway is active here.
Only part of this genome's gene assignments is listed here.
Class: Genetic Information Processing > Translation

[Genes]
* rplA (GCM126_15520): large subunit ribosomal protein L1 [K02863]
* rplJ (GCM126_15920): large subunit ribosomal protein L10 [K02864]
* rplK (GCM126_15510): large subunit ribosomal protein L11 [K02867]
* rplN (GCM126_09370): large subunit ribosomal protein L14 [K02874]
* rplP (GCM126_09400): large subunit ribosomal protein L16 [K02878]
* rplR (GCM126_09320): large subunit ribosomal protein L18 [K02881]
* rplT (GCM126_34710): large subunit ribosomal protein L20 [K02887]
* rplU (GCM126_24770): large subunit ribosomal protein L21 [K02888]
* rplW (GCM126_09450): large subunit ribosomal protein L23 [K02892]
* rplX (GCM126_09360): large subunit ribosomal protein L24 [K02895]
* rplY (GCM126_06110): large subunit ribosomal protein L25 [K02897]
* rpmA (GCM126_24780): large subunit ribosomal protein L27 [K02899]
* rpmB (GCM126_12480): large subunit ribosomal protein L28 [K02902]
* rplC (GCM126_09480): large subunit ribosomal protein L3 [K02906]
* rpmD (GCM126_09300): large subunit ribosomal protein L30 [K02907]
* rpmE (GCM126_29700): large subunit ribosomal protein L31 [K02909]
* rpmG (GCM126_12470): large subunit ribosomal protein L33 [K02913]
* rpmH (GCM126_12840): large subunit ribosomal protein L34 [K02914]
* rpmI (GCM126_34720): large subunit ribosomal protein L35 [K02916]
* rpmJ (GCM126_03900): large subunit ribosomal protein L36 [K02919]
* GCM126_09460: hypothetical protein [K02926]
* rplE (GCM126_09350): large subunit ribosomal protein L5 [K02931]
* rplL (GCM126_15930): large subunit ribosomal protein L7/L12 [K02935]
* rplI (GCM126_12640): large subunit ribosomal protein L9 [K02939]
* rpsA (GCM126_29220): small subunit ribosomal protein S1 [K02945]
* rpsK (GCM126_09160): small subunit ribosomal protein S11 [K02948]
* rpsL (GCM126_09810): small subunit ribosomal protein S12 [K02950]
* rpsM (GCM126_09170): small subunit ribosomal protein S13 [K02952]
* rpsN (GCM126_12460): small subunit ribosomal protein S14 [K02954]
* rpsO (GCM126_35400): small subunit ribosomal protein S15 [K02956]
* rpsR (GCM126_12650): small subunit ribosomal protein S18 [K02963]
* rpsS (GCM126_09430): small subunit ribosomal protein S19 [K02965]
* rpsC (GCM126_09410): small subunit ribosomal protein S3 [K02982]
* rpsD (GCM126_28580): small subunit ribosomal protein S4 [K02986]
* GCM126_09310: hypothetical protein [K02988]
* rpsF (GCM126_12670): small subunit ribosomal protein S6 [K02990]
* rspG (GCM126_09800): small subunit ribosomal protein S7 [K02992]
* rpsH (GCM126_09340): small subunit ribosomal protein S8 [K02994]
* rpsI (GCM126_09050): small subunit ribosomal protein S9 [K02996]
